Organism: Vanilla planifolia
Source: MapMan bin assignment (PLAZA 5.0)

Genes assigned to this bin (2):
- HPP92_011561
- HPP92_023108

MapMan bin: Chromatin organisation > post-translational histone modification > histone deacetylation > HD2 histone deacetylase
Identifier: 12.3.2.2
Parent bin: Chromatin organisation > post-translational histone modification > histone deacetylation
